# Protein export - Acinetobacter shaoyimingii
KEGG pathway asha03060
Organism: Acinetobacter shaoyimingii (Prokaryotes > Bacteria > other Gammaproteobacteria > Acinetobacter)
The steps and any description are KEGG's general ones. This genome's genes are matched to them by orthology.
Class: Genetic Information Processing > Folding, sorting and degradation

Genes:
secY (G8E00_02205): preprotein translocase subunit SecY [K03076]
secE (G8E00_14705): preprotein translocase subunit SecE [K03073]
secG (G8E00_14440): preprotein translocase subunit SecG [K03075]
secD (G8E00_13445): protein translocase subunit SecD [K03072]
secF (G8E00_13450): protein translocase subunit SecF [K03074]
yajC (G8E00_13440): preprotein translocase subunit YajC [K03210]
yidC (G8E00_00025): membrane protein insertase YidC [K03217]
secA (G8E00_03720): preprotein translocase subunit SecA [K03070; EC 7.4.2.8]
secB (G8E00_13635): protein-export chaperone SecB [K03071]
ffh (G8E00_12870): signal recognition particle protein [K03106; EC 3.6.5.4]
ffs (G8E00_08610): signal recognition particle sRNA small type [K01983]
ftsY (G8E00_07385): signal recognition particle-docking protein FtsY [K03110]
G8E00_02780: Sec-independent protein translocase subunit TatA [K03116]
tatA (G8E00_11930): twin-arginine translocase TatA/TatE family subunit [K03116]
tatB (G8E00_02775): twin-arginine translocase subunit TatB [K03117]
G8E00_11925: preprotein translocase subunit TatB [K03117]
tatC (G8E00_02770): twin-arginine translocase subunit TatC [K03118]
tatC (G8E00_11920): twin-arginine translocase subunit TatC [K03118]
lepB (G8E00_06205): signal peptidase I [K03100; EC 3.4.21.89]
lspA (G8E00_16000): lipoprotein signal peptidase [K03101; EC 3.4.23.36]
